Oxidative Phosphorylation in Nioella nitratireducens SSW136
Subsystem of EMBL GEMs Nioella nitratireducens SSW136, a genome-scale metabolic model of Nioella nitratireducens SSW136. It holds 19 reactions and 21 genes.
The model file names no subsystems; reactions are grouped by the subsystem or pathway that their identifiers have in BiGG, VMH, KEGG or MetaCyc, so a group may be only a fragment of its pathway.

1. Calcium transport via ABC system (CA2abc), EC 3.6.3.8
   ATP [cytosol] + H2O [cytosol] + Calcium [extracellular space] => ADP [cytosol] + Calcium [cytosol] + H+ [cytosol] + Phosphate [cytosol]
   Genes: WP_071672660.1

2. Glycerol-3-phosphate dehydrogenase (ubiquinone-8) (G3PD5)
   Glycerol 3-phosphate + Ubiquinone-8 => Dihydroxyacetone phosphate + Ubiquinol-8  (cytosol)
   Genes: WP_071674919.1

3. L-Lactate dehydrogenase (ubiquinone) (L_LACD2), EC 1.1.2.3
   L-Lactate + Ubiquinone-8 => Pyruvate + Ubiquinol-8  (cytosol)
   Genes: WP_071673102.1

4. NADPH Quinone Reductase (Ubiquinone-8) (NADPHQR2)
   H+ + Nicotinamide adenine dinucleotide phosphate - reduced + Ubiquinone-8 => Nicotinamide adenine dinucleotide phosphate + Ubiquinol-8  (cytosol)
   Genes: WP_071672999.1 or WP_071673905.1

5. NAD transhydrogenase (NADTRHD), EC 1.6.1.3
   Nicotinamide adenine dinucleotide + Nicotinamide adenine dinucleotide phosphate - reduced => Nicotinamide adenine dinucleotide - reduced + Nicotinamide adenine dinucleotide phosphate  (cytosol)
   Genes: WP_071672387.1 and WP_071672388.1

6. Nitrate reductase (Ubiquinol-8) (NO3R1)
   2 H+ [cytosol] + Nitrate [cytosol] + Ubiquinol-8 [cytosol] => H2O [cytosol] + Nitrite [cytosol] + Ubiquinone-8 [cytosol] + 2 H+ [extracellular space]
   Genes: WP_071675165.1 and WP_071675166.1 and WP_071675167.1 and WP_071675168.1

7. Nitrite Reductase (NADH) (NTRIR2x), EC 1.7.1.4
   5 H+ + 3 Nicotinamide adenine dinucleotide - reduced + Nitrite => 2 H2O + 3 Nicotinamide adenine dinucleotide + Ammonium  (cytosol)

8. Nitrate reductase (Ubiquinol-8) (periplasm) (NO3R1pp)
   2 H+ [cytosol] + Nitrate [cytosol] + Ubiquinol-8 [cytosol] => H2O [cytosol] + Nitrite [cytosol] + Ubiquinone-8 [cytosol] + 2 H+ [periplasm]
   Genes: WP_071675165.1 and WP_071675166.1 and WP_071675167.1 and WP_071675168.1

9. QRr
   H+ + Nicotinamide adenine dinucleotide phosphate - reduced + Ubiquinone => Nicotinamide adenine dinucleotide phosphate + Ubiquinol  (cytosol)
   Genes: WP_071673775.1

10. NAD(P) transhydrogenase (THD2), EC 1.6.1.1
   Nicotinamide adenine dinucleotide - reduced [cytosol] + Nicotinamide adenine dinucleotide phosphate [cytosol] + 2 H+ [extracellular space] => 2 H+ [cytosol] + Nicotinamide adenine dinucleotide [cytosol] + Nicotinamide adenine dinucleotide phosphate - reduced [cytosol]
   Genes: WP_071672387.1 and WP_071672388.1

11. NAD(P) transhydrogenase (periplasm) (THD2pp), EC 1.6.1.1
   Nicotinamide adenine dinucleotide - reduced [cytosol] + Nicotinamide adenine dinucleotide phosphate [cytosol] + 2 H+ [periplasm] => 2 H+ [cytosol] + Nicotinamide adenine dinucleotide [cytosol] + Nicotinamide adenine dinucleotide phosphate - reduced [cytosol]
   Genes: WP_071672387.1 and WP_071672388.1

12. Thioredoxin reductase (NADPH) (TRDR), EC 1.8.1.9
   H+ + Nicotinamide adenine dinucleotide phosphate - reduced + Oxidized thioredoxin => Nicotinamide adenine dinucleotide phosphate + Reduced thioredoxin  (cytosol)
   Genes: WP_071672868.1 or WP_071672987.1 or WP_071675956.1 or (WP_071672868.1 and WP_071673800.1) or (WP_071672868.1 and WP_071675956.1)

13. CYO1a
   2 H+ [cytosol] + 2 Ferricytochrome c [cytosol] + Ubiquinol [cytosol] => 2 H+ [extracellular space] + 2 Ferrocytochrome c C42H53FeN8O6S2 [cytosol] + Ubiquinone [cytosol]

14. CYO1b
   0.5 O2 + 2 Ferrocytochrome c C42H53FeN8O6S2 => H2O + 2 Ferricytochrome c  (cytosol)
   Genes: WP_071672708.1 and WP_071673607.1 and WP_071673610.1 and WP_071673611.1

15. L-Lactate dehydrogenase (menaquinone) (L_LACD3), EC 1.1.2.3
   L-Lactate + Menaquinone 8 => Menaquinol 8 + Pyruvate  (cytosol)
   Genes: WP_071673102.1

16. Nitrate reductase (Menaquinol-8) (NO3R2)
   2 H+ [cytosol] + Menaquinol 8 [cytosol] + Nitrate [cytosol] => H2O [cytosol] + Menaquinone 8 [cytosol] + Nitrite [cytosol] + 2 H+ [extracellular space]
   Genes: WP_071675165.1 and WP_071675166.1 and WP_071675167.1 and WP_071675168.1

17. NADH dehydrogenase (menaquinone-8 & 0 protons) (NADH10)
   H+ + Menaquinone 8 + Nicotinamide adenine dinucleotide - reduced => Menaquinol 8 + Nicotinamide adenine dinucleotide  (cytosol)
   Genes: WP_071673125.1

18. Nitrate reductase (Menaquinol-8) (periplasm) (NO3R2pp)
   2 H+ [cytosol] + Menaquinol 8 [cytosol] + Nitrate [cytosol] => H2O [cytosol] + Menaquinone 8 [cytosol] + Nitrite [cytosol] + 2 H+ [periplasm]
   Genes: WP_071675165.1 and WP_071675166.1 and WP_071675167.1 and WP_071675168.1

19. NADPH Quinone Reductase (Menaquinone-8) (NADPHQR3)
   H+ + Menaquinone 8 + Nicotinamide adenine dinucleotide phosphate - reduced => Menaquinol 8 + Nicotinamide adenine dinucleotide phosphate  (cytosol)
   Genes: WP_071673125.1

Genes: WP_071672660.1, WP_071672708.1, WP_071673607.1, WP_071673610.1, WP_071673611.1, WP_071674919.1, WP_071673102.1, WP_071673125.1, WP_071672999.1, WP_071673905.1, WP_071672387.1, WP_071672388.1, WP_071675165.1, WP_071675166.1, WP_071675167.1, WP_071675168.1, WP_071673775.1, WP_071672868.1, WP_071672987.1, WP_071675956.1, WP_071673800.1